Vancomycin resistance - Corynebacterium renale
KEGG pathway crl01502
Organism: Corynebacterium renale (Prokaryotes > Bacteria > Actinomycetota > Corynebacterium)
The steps and any description are KEGG's general ones. This genome's genes are matched to them by orthology.
Class: Human Diseases > Drug resistance: antimicrobial

Vancomycin (VCM) is a glycopeptide antibiotic agent that inhibits the synthesis of peptidolgycan in the production of bacterial cell walls. It is active in most Gram-positive bacteria and acts by binding to the D-Ala-D-Ala C-terminus of pentapeptide, thus blocking the addition of subunits to the peptidoglycan backbone. The resistance to VCM was first described among enterococci in the late 1980s in Europe. Subsequently, vancomycin-resistant enteococci (VRE) have been observed in many countries. The genes encoding resistance are carried on plasmids that can tranfer themselves from cell to cell and on tranponsons that can jump from plamids to the chromosome. Up to now, at least six resistance operon types are characterized, namely VanA, VanB, VanC, VanD, VanE and VanG. The VanA and VanB operons are detected on plasmids or in the chromosome, whereas the rest are found in the chromosome. In addition, Streptomyces, which is non-pathogenic, non-glycopeptide-producing actinomycete, also shows high-level resistance to VCM. In Streptomyces, novel genes (vanK and vanJ) are characterized with no counterparts found in the resistance clusters of pathogenic bacteria. The expression of vancomycin resistance pathway is induced by the VanS-VanR two component system, and D-Ala-D-Lac or D-Ala-D-Ser dipsipeptides are formed in place of D-Ala-D-Ala dipeptide. Thus, VCM cannot bind to pentadepsipeptide[D-Lac] or pentadepsipeptide[D-Ser]. The D-Ala-D-Lac variation shows high levels of resistance to VCM, especially in VanA type, wheras the D-Ala-D-Ser variation shows low levels of resistance. The modified pepidoglycan can interact with cross-linking enzymes (PBPs), thus cell wall is successfully formed.

Genes:
* ddl (NCTC7448_01802): D-alanyl-alanine synthetase A [K01921; EC 6.3.2.4]
* alr (NCTC7448_01291): Alanine racemase [K01775; EC 5.1.1.1]
* MurF (NCTC7448_00013): UDP-N-acetylmuramyl pentapeptide synthase [K01929; EC 6.3.2.10]
* mraY (NCTC7448_00012): phospho-N-acetylmuramoyl-pentapeptide-transferase [K01000; EC 2.7.8.13]
* murG (NCTC7448_00009): undecaprenyldiphospho-muramoylpentapeptide beta-N-acetylglucosaminyltransferase [K02563; EC 2.4.1.227]
